A KEGG organism pathway
Organism: Pseudomonas lalucatii (Prokaryotes > Bacteria > other Gammaproteobacteria > Pseudomonas)
The steps and any description are KEGG's general ones. This genome's genes are matched to them by orthology.
Only part of this genome's gene assignments is listed here.

## Genes
- rplA (I0D68_12130): large subunit ribosomal protein L1 [K02863]
- rplJ (I0D68_12135): large subunit ribosomal protein L10 [K02864]
- rplO (I0D68_12275): large subunit ribosomal protein L15 [K02876]
- rplQ (I0D68_12310): large subunit ribosomal protein L17 [K02879]
- rplR (I0D68_12260): large subunit ribosomal protein L18 [K02881]
- rplB (I0D68_12195): large subunit ribosomal protein L2 [K02886]
- rplU (I0D68_13315): large subunit ribosomal protein L21 [K02888]
- rplV (I0D68_12205): large subunit ribosomal protein L22 [K02890]
- rplW (I0D68_12190): large subunit ribosomal protein L23 [K02892]
- rpmA (I0D68_13320): large subunit ribosomal protein L27 [K02899]
- rpmC (I0D68_12220): large subunit ribosomal protein L29 [K02904]
- rpmD (I0D68_12270): large subunit ribosomal protein L30 [K02907]
- rpmF (I0D68_01505): large subunit ribosomal protein L32 [K02911]
- rpmH (I0D68_09545): large subunit ribosomal protein L34 [K02914]
- rplE (I0D68_12240): large subunit ribosomal protein L5 [K02931]
- rplL (I0D68_12140): large subunit ribosomal protein L7/L12 [K02935]
- rpsK (I0D68_12295): small subunit ribosomal protein S11 [K02948]
- rpsM (I0D68_12290): small subunit ribosomal protein S13 [K02952]
- rpsN (I0D68_12245): small subunit ribosomal protein S14 [K02954]
- rpsO (I0D68_05880): small subunit ribosomal protein S15 [K02956]
- rpsP (I0D68_15430): small subunit ribosomal protein S16 [K02959]
- rpsQ (I0D68_12225): small subunit ribosomal protein S17 [K02961]
- rpsR (I0D68_06825): small subunit ribosomal protein S18 [K02963]
- rpsT (I0D68_13340): small subunit ribosomal protein S20 [K02968]
- rpsU (I0D68_11805): small subunit ribosomal protein S21 [K02970]
- rpsD (I0D68_12300): small subunit ribosomal protein S4 [K02986]
- rpsE (I0D68_12265): small subunit ribosomal protein S5 [K02988]

Name of this pathway: Ribosome - Pseudomonas lalucatii
KEGG pathway plau03010
Class: Genetic Information Processing > Translation
